beta-Lactam resistance - Paenarthrobacter nicotinovorans
KEGG pathway pnv01501
Organism: Paenarthrobacter nicotinovorans (Prokaryotes > Bacteria > Actinomycetota > Paenarthrobacter)
Derived from the reference map by orthology, which does not show that the pathway is active here.
Only part of this genome's gene assignments is listed here.
Class: Human Diseases > Drug resistance: antimicrobial

The beta-lactam antibiotics are the most widely used group of antibiotics, which exert their effect by interfering with the structural crosslinking of peptidoglycans in bacterial cell walls. Over the past decades, a rapid increase in the number of beta-lactam-resistant clinical isolates is observed. Bacterial resistance to beta-lactam antibiotics can be achieved by any of the following strategies: producing inactivating enzymes called beta-lactamases, altering the beta-lactam targets of penicillin-binding proteins (PBPs), reducing transport of beta-lactams into the periplasmic space via changes in porins, and using the mechanisms for exclusion of beta-lactams by way of efflux pumps. Resistance may result from intrinsic properties of organisms, through gene mutations, and through plasmid- and transposon-specified genes.

Interactions and regulation (reference wiring, genes placed by orthology)
  Key: -> activation, -| inhibition, => induced expression, =| repressed expression, --- binding, -+- dissociation, ..> indirect effect, -/- lost interaction, ... state change.
  beta-Lactam antibiotics -> JMY29_13505 [oppA] group (JMY29_13505 [oppA], JMY29_13500 [oppB], JMY29_13495 [oppC], JMY29_13490 [oppF]) (indirect effect)
  JMY29_13505 [oppA] group -> JMY29_19615 [nagZ] (indirect effect)
  JMY29_19615 [nagZ] -| JMY29_08370 [blaI] (indirect effect)

Genes
  JMY29_19615: glycoside hydrolase family 3 protein [K01207; EC 3.2.1.52]
  JMY29_08370: BlaI/MecI/CopY family transcriptional regulator [K02171]
  JMY29_13490: ABC transporter ATP-binding protein [K10823, K15583]
  JMY29_13505: ABC transporter substrate-binding protein [K15580]
  JMY29_13500: ABC transporter permease [K15581]
  JMY29_13495: ABC transporter permease [K15582]
